# Nutrient uptake > transition metal homeostasis > regulation > bHLH-Ib-class transcriptional regulator of copper/iron homeostasis

Organism: Arabidopsis thaliana
Source: MapMan bin assignment (MapMan store resource 532)

Genes assigned to this bin (4):
BHLH100, BHLH101, bHLH39, bHLH38

Identifier: 25.4.2.6
Parent bin: Nutrient uptake > transition metal homeostasis > regulation
